Clusters of the STRING functional association network
Organism: Pseudosulfitobacter pseudonitzschiae

Mixed, incl. DNA strand exchange activity, and DNA damage sensor activity: SHF15144.1, SHF15177.1, SHF15214.1, SHF15047.1, SHF15082.1
Mixed, incl. DNA replication, synthesis of RNA primer, and Helix-turn-helix XRE-family like proteins: SHG01166.1, SHG01198.1, SHG01225.1, SHG01259.1, SHG01320.1, SHG01345.1, SHG01379.1
Mostly uncharacterized, incl. Biological process involved in interspecies interaction between organisms, and Amidase activity: SHE70684.1, SHE70721.1, SHE70764.1, SHE70810.1, SHE70849.1, SHE70892.1, SHE70931.1, SHE70973.1, SHE71014.1, SHE71059.1, SHE71101.1, SHE71133.1, SHE71168.1, SHE71208.1, SHE71245.1, SHE71278.1, SHE71324.1, SHE71362.1, SHE71396.1, SHE71448.1, SHE71489.1, SHE71537.1, SHE71568.1, SHE71594.1, SHE71631.1, SHE71668.1, SHE71703.1, SHE71737.1, SHE71763.1, SHE71792.1, SHE71827.1, SHE71859.1, SHF75876.1, SHF75908.1, SHF75942.1, SHF75978.1, SHF76010.1, SHF76047.1, SHF76076.1, SHF76108.1, SHF76138.1, SHF76172.1, SHF76204.1, SHF76233.1, SHF76264.1, SHF76301.1, SHF76332.1, SHF76366.1, SHF76404.1, SHG01765.1, SHG01791.1, SHG01819.1, SHG01846.1, SHG07541.1, SHG07567.1
Mostly uncharacterized, incl. Host cell, and HNH nucleases: SHE70684.1, SHE70721.1, SHE70764.1, SHE70810.1, SHE70849.1, SHE70892.1, SHE70931.1, SHE70973.1, SHE71014.1, SHE71059.1, SHE71101.1, SHE71133.1, SHE71168.1, SHE71208.1, SHE71245.1, SHE71278.1, SHE71324.1, SHE71362.1, SHE71396.1, SHE71448.1, SHE71489.1, SHE71537.1, SHE71568.1, SHE71594.1, SHE71631.1, SHE71668.1, SHE71703.1, SHE71737.1, SHE71763.1, SHE71792.1, SHE71827.1, SHE71859.1
Mostly uncharacterized, incl. Host cell, and HNH nucleases: SHE70764.1, SHE70810.1, SHE70849.1, SHE70892.1, SHE70931.1, SHE70973.1, SHE71014.1, SHE71059.1, SHE71101.1, SHE71133.1, SHE71168.1, SHE71208.1, SHE71245.1, SHE71278.1, SHE71324.1, SHE71362.1, SHE71396.1, SHE71448.1, SHE71489.1, SHE71537.1, SHE71568.1, SHE71594.1
Mostly uncharacterized, incl. Phage head-tail joining protein , and Protein of unknown function (DUF3168): SHE70810.1, SHE70849.1, SHE70892.1, SHE70931.1, SHE70973.1, SHE71014.1, SHE71059.1, SHE71101.1, SHE71133.1, SHE71168.1, SHE71208.1, SHE71245.1, SHE71278.1, SHE71324.1
Mixed, incl. Protein of unknown function (DUF3168): SHE71101.1, SHE71133.1, SHE71168.1, SHE71208.1, SHE71278.1
Mostly uncharacterized, incl. Amidase activity: SHE70810.1, SHE70849.1, SHE70892.1, SHE70931.1, SHE71014.1, SHE71059.1
Mixed, incl. HNH nucleases, and Toxin activity: SHE71362.1, SHE71396.1, SHE71448.1, SHE71489.1, SHE71594.1
Mixed, incl. Helix-turn-helix domain, and ParB/Sulfiredoxin domain: SHE71631.1, SHE71668.1, SHE71703.1, SHE71737.1, SHE71763.1, SHE71792.1, SHE71827.1
Mostly uncharacterized, incl. Entry into host, and Toxin activity: SHF75876.1, SHF75908.1, SHF75942.1, SHF75978.1, SHF76010.1, SHF76047.1, SHF76076.1, SHF76108.1, SHF76138.1, SHF76172.1, SHF76204.1, SHF76233.1, SHF76264.1, SHF76301.1, SHF76332.1, SHF76366.1, SHF76404.1, SHG07541.1, SHG07567.1
Mostly uncharacterized, incl. Toxin activity, and NlpC/P60 family: SHF75908.1, SHF75978.1, SHF76010.1, SHF76047.1, SHF76076.1, SHF76108.1, SHF76138.1, SHF76172.1, SHF76233.1, SHF76264.1, SHF76301.1, SHF76332.1, SHF76366.1
Mixed, incl. Putative phage tail protein, and Phage head-tail joining protein: SHF76047.1, SHF76076.1, SHF76108.1, SHF76138.1, SHF76264.1, SHF76301.1, SHF76366.1
Mixed, incl. Viral process, and Clp protease: SHG01658.1, SHG01685.1, SHG01711.1, SHG01740.1, SHG01873.1, SHG01899.1, SHG01923.1, SHG01952.1, SHG01979.1, SHG02001.1, SHG02023.1, SHG02049.1, SHG02074.1, SHG01468.1, SHG01515.1, SHG01546.1, SHG01571.1, SHG01603.1, SHG01631.1
Mixed, incl. Clp protease, and Phage tail tube protein, GTA-gp10: SHG01658.1, SHG01685.1, SHG01711.1, SHG01740.1, SHG01468.1, SHG01515.1, SHG01546.1, SHG01571.1, SHG01603.1, SHG01631.1
Mixed, incl. Clp protease, and Viral process: SHG01515.1, SHG01546.1, SHG01571.1, SHG01603.1, SHG01631.1
Mixed, incl. NUDIX domain, and Positive regulation of secretion: SHE61594.1, SHE61635.1, yheS, SHF47853.1, nudG, SHF69148.1
Adhesion of symbiont to host, and Phage lysozyme: SHG01873.1, SHG01899.1, SHG01923.1, SHG01952.1, SHG01979.1
Mostly uncharacterized, incl. HNH endonuclease, and Putative bacterial sensory transduction regulator: SHE54700.1, SHE54735.1, SHF82333.1, SHG00869.1, SHG00896.1, SHG00926.1, SHG00955.1, SHG00984.1, SHG01016.1, SHG01046.1, SHG01077.1, SHG01102.1, SHG01134.1
Mixed, incl. HNH endonuclease, and Pfam phage integrase family: SHG00955.1, SHG00984.1, SHG01016.1, SHG01046.1, SHG01077.1
Mostly uncharacterized, incl. HNH endonuclease, and Lipid phosphatase activity: SHF77521.1, SHF77551.1, SHF77598.1, SHF77631.1, SHF77662.1, SHF77700.1, SHF77732.1, SHF77763.1, SHF77794.1, SHF77829.1, SHF77866.1, SHF77896.1, SHF77929.1, SHF77964.1, SHF77997.1, SHF78032.1, SHF78061.1, SHF78093.1, SHF78125.1, SHF78157.1
Mostly uncharacterized, incl. HNH endonuclease, and Lipid phosphatase activity: SHF77521.1, SHF77551.1, SHF77598.1, SHF77631.1, SHF77662.1, SHF77700.1, SHF77732.1, SHF77763.1, SHF77794.1, SHF77829.1, SHF77866.1, SHF77896.1
Mixed, incl. Lipid phosphatase activity, and Disulfide bond formation protein DsbB: SHF77521.1, SHF77551.1, SHF77598.1, SHF77631.1, SHF77662.1, SHF77700.1
Mixed, incl. HNH endonuclease, and ParB-like nuclease domain: SHF77732.1, SHF77763.1, SHF77794.1, SHF77829.1, SHF77866.1
Mostly uncharacterized, incl. Methyltransferase complex: SHF77997.1, SHF78032.1, SHF78061.1, SHF78093.1, SHF78125.1, SHF78157.1
Mixed, incl. RarD protein, and Uracil DNA N-glycosylase activity: SHF15551.1, SHF15588.1, SHF15619.1, SHF15656.1, SHF73261.1, SHF73286.1, SHF73317.1, SHF73380.1
Mixed, incl. DNA-binding transcription factor activity: SHF26385.1, SHF26414.1, SHF26443.1, SHF26470.1, SHF26545.1
Terpenoid metabolic process, and DNA catabolic process: ispG, ispH, ispE, SHF45716.1, xseB, SHF45801.1, dxs-2, ispF, ispD, xseA
Mostly uncharacterized, incl. Caudovirus prohead serine protease: SHE40566.1, SHE40605.1, SHE40644.1, SHE40262.1, SHE40301.1, SHE40338.1, SHE40365.1, SHE40403.1, SHE40459.1, SHE40525.1
Uncharacterized: SHE40566.1, SHE40605.1, SHE40644.1, SHE40459.1, SHE40525.1
DNA catabolic process, and Thiamine biosynthesis: SHF45716.1, xseB, SHF45801.1, dxs-2, xseA
Mixed, incl. Caudovirus prohead serine protease: SHE40262.1, SHE40301.1, SHE40338.1, SHE40365.1, SHE40403.1
Mixed, incl. Zinc ion binding: SHG00729.1, SHG00757.1, SHG00784.1, SHG00810.1, SHG00838.1
Uncharacterized: SHF45030.1, SHF45053.1, SHF45080.1, SHF45112.1, SHF45141.1
Isopentenyl diphosphate metabolic process: ispG, ispH, ispE, ispF, ispD
Mixed, incl. MnmG, N-terminal domain, and Methyltransferase type 11: gltX-2, SHF80255.1, trmFO, crt-5, SHF80351.1
Amino-acid biosynthesis, and histidine-tRNA ligase activity: hom, hisE, hisF, hisA, hisH, hisB, hisC, argC, ilvH, ilvI, leuA, hisD, SHE92757.1, hisS, hisZ, hisG, argH, lysA, aruC, argF, araC, thrC, lysC, argB, SHF24381.1, hisC-2, hpsN, argJ, ilvX, ilvA, argG, SHF51910.1, ilvE-3, ilvD, asd2, SHF54808.1, dapB, ilvC, cimA, hisI, dapA, leuB, leuD1, leuC
Branched-chain amino acid biosynthesis, and Arginine biosynthetic process: hom, argC, ilvH, ilvI, leuA, argH, lysA, aruC, argF, araC, thrC, lysC, argB, argJ, ilvX, ilvA, argG, ilvE-3, ilvD, asd2, SHF54808.1, dapB, ilvC, cimA, dapA, leuB, leuD1, leuC
